A KEGG organism pathway
Organism: Komagataeibacter sucrofermentans (Prokaryotes > Bacteria > Alphaproteobacteria > Komagataeibacter)
Genes are placed on KEGG's reference pathway by orthology. The organism may not use every step.

Reactions:
Malonyl-CoA + Acyl-carrier protein => Malonyl-[acyl-carrier protein]. Malonyl-CoA + Acyl-carrier protein <=> CoA + Malonyl-[acyl-carrier protein] (R01626, EC 2.3.1.39). Catalysed by [acyl-carrier-protein] S-malonyltransferase: fabD (ACM0P6_00195).
Apo-[acyl-carrier protein] => Acyl-carrier protein. CoA + Apo-[acyl-carrier protein] <=> Adenosine 3',5'-bisphosphate + Acyl-carrier protein (R01625, EC 2.7.8.7). Catalysed by holo-[acyl-carrier protein] synthase: acpS (ACM0P6_12670).

Other genes on the map:
ACM0P6_00205: acyl carrier protein [K02078]
ACM0P6_00275: acyl carrier protein [K02078]
ACM0P6_08620: phosphopantetheine-binding protein [K02078]

The pathway described above: Mycolic acid biosynthesis - Komagataeibacter sucrofermentans
KEGG pathway ksu00074
Class: Metabolism > Lipid metabolism

Mycolic acids are alpha-alkyl, beta-hydroxy long-chain fatty acids, which are essential components of the cell walls of mycobacteria and related bacteria such as Nocardia and Rhodococcus. The structures of mycolic acids are composed of a meromycolic chain and an alpha-branch. Functional groups and carbon chain lengths vary depending on the genus, species and strain levels of bacteria. Corynebacteria also synthesize mycolic acids, called corynomycolic acids, which are shorter and less modified than mycobacterial mycolic acids. In mycobacteria, the biosynthetic pathway starts with de novo synthesis and elongation of fatty acids by FAS I and FAS II, respectively. FAS II products undergo further elongation, desaturation and modification to produce meromycolic acids, while carboxylation of very-long-chain acyl-CoA further elongated by FAS I yields carboxyacyl-CoA (alpha-branch). Mycolic beta-ketoester formed by condensation of the activated meromycolic chain and the carboxylated acyl chain, upon reduction, leads to the mature mycolate, TMM (trehalose monomycolate). Mycolyltransferase (Ag85) then catalyzes the transfer of a mycolate from TMM to the cell wall arabinogalactan and to other TMMs to form mAGP and TDM (trehalose dimycolate), respectively.
